Organism: Paraburkholderia silviterrae. Proteins placed by automatic annotation (unreviewed entries).

Member: apolipoprotein N-acyltransferase (EC 2.3.1.269). Genes: lnt (EYW47_07695, A0A4R5MBY9)
  N-terminal S-1,2-diacyl-sn-glyceryl-L-cysteinyl-[lipoprotein] + a glycerophospholipid = N-acyl-S-1,2-diacyl-sn-glyceryl-L-cysteinyl-[lipoprotein] + a 2-acyl-sn-glycero-3-phospholipid + H(+) [RHEA:48228]

Pathway: lipoprotein biosynthesis (N-acyl transfer) (protein modification) in Paraburkholderia silviterrae.
